701042.4 (emmamglass/ProbioticsAndWomensHealth): Pentose and glucuronate interconversions
Organism: Mycobacterium marseillense
8 reactions and 34 genes.
The model file names no subsystems; reactions are grouped by the subsystem or pathway that their identifiers have in BiGG, VMH, KEGG or MetaCyc, so a group may be only a fragment of its pathway.
The model names genes by KEGG entries, such as bcoh:BC6307_19015. These are probably homologs, not this organism's own genes.

1. 2,3-cis-polyol(DPN) dehydrogenase (C3-5), EC 1.1.1.9
   Xylitol + NAD ⇌ D-Lyxulose + NADH + H+  (cytosol)
   Genes: bcoh:BC6307_19015 or mmal:CKJ54_23565 or mavi:RC58_02205

2. Xylulokinase, EC 2.7.1.17
   ATP + D-Lyxulose ⇌ ADP + H+ + D-Xylulose5-phosphate  (cytosol)
   Genes: mmal:CKJ54_22570 or mmal:CKJ54_20585

3. GALU, EC 2.7.7.9
   UTP + Glucose-1-phosphate ⇌ PPi + UDP-glucose  (cytosol)
   Genes: mmal:CKJ54_04830 or dao:Desac_2149

4. 2,5-dioxopentanoate:NADP+ 5-oxidoreductase, EC 1.2.1.26, 1.2.1.3
   2,5-Dioxopentanoate + H2O + NADP ⇌ NADPH + 2-Oxoglutarate + 2 H+  (cytosol)
   Genes: mit:OCO_33880 or sld:T261_0279 or mmal:CKJ54_07260 or mmal:CKJ54_08205 or bph:Bphy_4700 or mft:XA26_02710 or mmal:CKJ54_04045 or mmal:CKJ54_19715 or mmal:CKJ54_09500 or mia:OCU_13130 or mmal:CKJ54_06070 or bxe:Bxe_A0172 or mmal:CKJ54_23705 or mmal:CKJ54_24015 or mmal:CKJ54_23180 or mmal:CKJ54_02960 or mmal:CKJ54_05745 or mmal:CKJ54_08065

5. 2-Dehydro-3-deoxy-D-gluconate:NAD+ 5-oxidoreductase, EC 1.1.1.125, 1.1.1.127
   2-keto-3-deoxygluconate + NAD ⇌ 2,5-Diketo-3-deoxy-D-gluconate + NADH + H+  (cytosol)
   Genes: mmal:CKJ54_11685 or noa:BKM31_30155 or ndp:E2C04_03265 or mtc:MT1753.1 or ncb:C0V82_16390 or now:GBF35_26585 or gme:Gmet_2206

6. D-xylose:NADP+ 1-oxidoreductase, EC 1.1.1.179
   beta-D-Xylose + NADP ⇌ D-Xylonolactone + NADPH + H+  (cytosol)
   Genes: tra:Trad_0849

7. D-xylose:NAD+ 1-oxidoreductase, EC 1.1.1.121
   NAD + beta-D-Xylose ⇌ NADH + H+ + D-Xylonolactone  (cytosol)
   Genes: tra:Trad_0849

8. 2-Dehydro-3-Deoxy-D-Pentonate Glycolaldehyde-Lyase (Pyruvate-Forming), EC 4.1.2.28
   2-Dehydro-3-deoxy-D-xylonate ⇌ Pyruvate + Glycolaldehyde  (cytosol)
   Genes: skl:C7J89_02195